# Benzoate degradation - Pseudomonas kurunegalensis
KEGG pathway pkk00362
Organism: Pseudomonas kurunegalensis (Prokaryotes > Bacteria > other Gammaproteobacteria > Pseudomonas)
The steps and any description are KEGG's general ones. This genome's genes are matched to them by orthology.
Class: Metabolism > Xenobiotics biodegradation and metabolism

Catechol ortho-cleavage, catechol => 3-oxoadipate (module M00568, complete in this genome)
Step 1: Catechol => cis,cis-Muconate. Catechol + Oxygen <=> cis,cis-Muconate (R00817, EC 1.13.11.1). Catalysed by catechol 1,2-dioxygenase: catA (QQ992_10695).
Step 2: cis,cis-Muconate <=> (S)-5-Oxo-2,5-dihydrofuran-2-acetate (R06989, EC 5.5.1.1). Catalysed by muconate cycloisomerase: QQ992_10685.
Step 3: (S)-5-Oxo-2,5-dihydrofuran-2-acetate <=> 2-Oxo-2,3-dihydrofuran-5-acetate (R06990, EC 5.3.3.4). Catalysed by muconolactone D-isomerase: catC (QQ992_10690).
Step 4: 2-Oxo-2,3-dihydrofuran-5-acetate => 3-Oxoadipate. 2-Oxo-2,3-dihydrofuran-5-acetate + H2O <=> 3-Oxoadipate (R02991, EC 3.1.1.24). Catalysed by 3-oxoadipate enol-lactonase: pcaD (QQ992_22945).

Benzene degradation, benzene => catechol (module M00548, complete in this genome)
Step 1: Benzene => Phenol. Benzene + Oxygen + NADH + H+ <=> Phenol + NAD+ + H2O (R10042, EC 1.14.13.244). Catalysed by phenol/toluene 2-monooxygenase (NADH) P3/A3: QQ992_10225; phenol/toluene 2-monooxygenase (NADH) P1/A1: QQ992_10215; phenol/toluene 2-monooxygenase (NADH) P2/A2: QQ992_10220; phenol/toluene 2-monooxygenase (NADH) P4/A4: QQ992_10230; phenol/toluene 2-monooxygenase (NADH) P5/A5: QQ992_10235; phenol/toluene 2-monooxygenase (NADH) P0/A0: QQ992_10210.
Step 2: Phenol => Catechol. Phenol + Oxygen + NADH + H+ <=> Catechol + NAD+ + H2O (R10043, EC 1.14.13.244). Catalysed by phenol/toluene 2-monooxygenase (NADH) P3/A3: QQ992_10225; phenol/toluene 2-monooxygenase (NADH) P1/A1: QQ992_10215; phenol/toluene 2-monooxygenase (NADH) P2/A2: QQ992_10220; phenol/toluene 2-monooxygenase (NADH) P4/A4: QQ992_10230; phenol/toluene 2-monooxygenase (NADH) P5/A5: QQ992_10235; phenol/toluene 2-monooxygenase (NADH) P0/A0: QQ992_10210.

Further reactions
Cyclohexane-1-carboxylate => trans-4-Hydroxycyclohexanecarboxylate. Cyclohexane-1-carboxylate + 2 Reduced ferredoxin + Oxygen + 2 H+ <=> trans-4-Hydroxycyclohexanecarboxylate + 2 Oxidized ferredoxin + H2O (R13327, EC 1.14.15.40). Catalysed by 3-phenylpropionate/trans-cinnamate dioxygenase ferredoxin reductase component: QQ992_12700; ferredoxin, 2Fe-2S: fdx (QQ992_04690), QQ992_12730.
2-Hydroxymuconate <=> gamma-Oxalocrotonate (R03966, EC 5.3.2.6). Catalysed by 4-oxalocrotonate tautomerase: QQ992_11005.
3-Oxoadipate => 3-Oxoadipyl-CoA. Succinyl-CoA + 3-Oxoadipate <=> Succinate + 3-Oxoadipyl-CoA (R02990, EC 2.8.3.6). Catalysed by 3-oxoadipate CoA-transferase, alpha subunit: QQ992_18180; 3-oxoadipate CoA-transferase, beta subunit: QQ992_18185.
3-Oxoadipyl-CoA => Succinyl-CoA + Acetyl-CoA. Succinyl-CoA + Acetyl-CoA <=> CoA + 3-Oxoadipyl-CoA (R00829, EC 2.3.1.16, 2.3.1.174). Catalysed by acetyl-CoA acyltransferase: fadA (QQ992_08610); 3-oxoadipyl-CoA thiolase: pcaF (QQ992_12975), pcaF (QQ992_22960).
3,4-Dihydroxybenzoate => 3-Carboxy-cis,cis-muconate. 3,4-Dihydroxybenzoate + Oxygen <=> 3-Carboxy-cis,cis-muconate (R01631, EC 1.13.11.3). Catalysed by protocatechuate 3,4-dioxygenase, alpha subunit: pcaG (QQ992_24045); protocatechuate 3,4-dioxygenase, beta subunit: pcaH (QQ992_24050).
3-Carboxy-cis,cis-muconate => 2-Carboxy-2,5-dihydro-5-oxofuran-2-acetate. 2-Carboxy-2,5-dihydro-5-oxofuran-2-acetate <=> 3-Carboxy-cis,cis-muconate (R03307, EC 5.5.1.2). Catalysed by 3-carboxy-cis,cis-muconate cycloisomerase: QQ992_22950.
2-Carboxy-2,5-dihydro-5-oxofuran-2-acetate <=> 2-Oxo-2,3-dihydrofuran-5-acetate. 2-Carboxy-2,5-dihydro-5-oxofuran-2-acetate <=> 2-Oxo-2,3-dihydrofuran-5-acetate + CO2 (R03470, EC 4.1.1.44). Catalysed by 4-carboxymuconolactone decarboxylase: QQ992_04905, QQ992_10905, pcaC (QQ992_22940).
Parapyruvate => Pyruvate. Parapyruvate <=> 2 Pyruvate (R00008, EC 4.1.3.17). Catalysed by 4-hydroxy-4-methyl-2-oxoglutarate aldolase: QQ992_14560.
4-Hydroxybenzoate <=> 3,4-Dihydroxybenzoate. 4-Hydroxybenzoate + Oxygen + NADPH + H+ <=> 3,4-Dihydroxybenzoate + NADP+ + H2O (R01298, EC 1.14.13.2). Catalysed by p-hydroxybenzoate 3-monooxygenase: pobA (QQ992_11565).
4-Hydroxybenzoyl-CoA => 4-Hydroxybenzoate. 4-Hydroxybenzoyl-CoA + H2O <=> 4-Hydroxybenzoate + CoA (R01301, EC 3.1.2.23). Catalysed by 4-hydroxybenzoyl-CoA thioesterase: ybgC (QQ992_21485).
3-Hydroxypimeloyl-CoA => 3-Oxopimeloyl-CoA. 3-Hydroxypimeloyl-CoA + NAD+ <=> 3-Oxopimeloyl-CoA + NADH + H+ (R05305, EC 1.1.1.35). Catalysed by 3-hydroxyacyl-CoA dehydrogenase / enoyl-CoA hydratase / 3-hydroxybutyryl-CoA epimerase / enoyl-CoA isomerase: fadB (QQ992_08605).
3-Oxopimeloyl-CoA => Glutaryl-CoA. 3-Oxopimeloyl-CoA + CoA <=> Glutaryl-CoA + Acetyl-CoA (R05586, EC 2.3.1.16). Catalysed by acetyl-CoA acyltransferase: fadA.
Glutaryl-CoA => Crotonoyl-CoA. Glutaryl-CoA + Electron-transferring flavoprotein <=> Crotonoyl-CoA + Reduced electron-transferring flavoprotein + CO2 (R02488, EC 1.3.8.6). Catalysed by glutaryl-CoA dehydrogenase: QQ992_00565.
Crotonoyl-CoA => (S)-3-Hydroxybutanoyl-CoA. (S)-3-Hydroxybutanoyl-CoA <=> Crotonoyl-CoA + H2O (R03026, EC 4.2.1.17). Catalysed by enoyl-CoA hydratase: QQ992_09080, paaF (QQ992_12955); 3-hydroxyacyl-CoA dehydrogenase / enoyl-CoA hydratase / 3-hydroxybutyryl-CoA epimerase / enoyl-CoA isomerase: fadB.
(S)-3-Hydroxybutanoyl-CoA => Acetoacetyl-CoA. (S)-3-Hydroxybutanoyl-CoA + NADP+ <=> Acetoacetyl-CoA + NADPH + H+ (R01976, EC 1.1.1.157). Catalysed by 3-hydroxybutyryl-CoA dehydrogenase: paaH (QQ992_12965), QQ992_15980.
Acetoacetyl-CoA => Acetyl-CoA. 2 Acetyl-CoA <=> CoA + Acetoacetyl-CoA (R00238, EC 2.3.1.16, 2.3.1.9). Catalysed by acetyl-CoA C-acetyltransferase: QQ992_03245, QQ992_09070, QQ992_15975, QQ992_23940; acetyl-CoA acyltransferase: fadA.
3-Hydroxybenzoate => 2,5-Dihydroxybenzoate. 3-Hydroxybenzoate + Oxygen + NADH + H+ <=> 2,5-Dihydroxybenzoate + NAD+ + H2O (R02589, EC 1.14.13.24). Catalysed by 3-hydroxybenzoate 6-monooxygenase: QQ992_14050.
4-Carboxy-4-hydroxy-2-oxoadipate <=> Oxaloacetate + Pyruvate (R00350, EC 4.1.3.17). Catalysed by 4-hydroxy-4-methyl-2-oxoglutarate aldolase: QQ992_14560.
Benzoate => (1R,6S)-1,6-Dihydroxycyclohexa-2,4-diene-1-carboxylate. Benzoate + NADH + H+ + Oxygen <=> (1R,6S)-1,6-Dihydroxycyclohexa-2,4-diene-1-carboxylate + NAD+ (R05621, EC 1.14.12.10). Catalysed by benzoate/toluate 1,2-dioxygenase subunit alpha: benA (QQ992_13235); benzoate/toluate 1,2-dioxygenase subunit beta: benB (QQ992_13230); benzoate/toluate 1,2-dioxygenase reductase component: benC (QQ992_13225).
(1R,6S)-1,6-Dihydroxycyclohexa-2,4-diene-1-carboxylate => Catechol. (1R,6S)-1,6-Dihydroxycyclohexa-2,4-diene-1-carboxylate + NAD+ <=> Catechol + NADH + CO2 + H+ (R00813, EC 1.3.1.25). Catalysed by dihydroxycyclohexadiene carboxylate dehydrogenase: QQ992_13220.
Benzoate => (1R,6S)-1,6-Dihydroxycyclohexa-2,4-diene-1-carboxylate. Benzoate + NADPH + H+ + Oxygen <=> (1R,6S)-1,6-Dihydroxycyclohexa-2,4-diene-1-carboxylate + NADP+ (R05622, EC 1.14.12.10). Catalysed by benzoate/toluate 1,2-dioxygenase subunit alpha: benA; benzoate/toluate 1,2-dioxygenase subunit beta: benB; benzoate/toluate 1,2-dioxygenase reductase component: benC.

Modules complete in this genome
Benzene degradation, benzene => catechol (M00548)
Benzoate degradation, benzoate => catechol / methylbenzoate => methylcatechol (M00551)
Catechol ortho-cleavage, catechol => 3-oxoadipate (M00568)
